Fatty acid beta-oxidation in Microvirga thermotolerans

Class: Lipid metabolism. Proteins placed by automatic annotation (unreviewed entries).

Member: long-chain-acyl-CoA dehydrogenase (EC 1.3.8.8); medium-chain acyl-CoA dehydrogenase (EC 1.3.8.7). Genes: GDR74_04480 (A0A5P9JSC1)
  a long-chain 2,3-saturated fatty acyl-CoA + oxidized [electron-transfer flavoprotein] + H(+) = a long-chain (2E)-enoyl-CoA + reduced [electron-transfer flavoprotein] [RHEA:17721]
  a medium-chain 2,3-saturated fatty acyl-CoA + oxidized [electron-transfer flavoprotein] + H(+) = a medium-chain (2E)-enoyl-CoA + reduced [electron-transfer flavoprotein] [RHEA:14477]
Member: 3-hydroxyacyl-CoA dehydrogenase (EC 1.1.1.35). Genes: GDR74_04650 (A0A5P9JTT4), GDR74_04940 (A0A5P9JU17)
  a (3S)-3-hydroxyacyl-CoA + NAD(+) = a 3-oxoacyl-CoA + NADH + H(+) [RHEA:22432]
